AMP biosynthesis via salvage pathway in Metamycoplasma auris

Class: Purine metabolism. Proteins placed by automatic annotation (unreviewed entries).

Sub-pathway: AMP from ADP
Step 1 of 1: adenylate kinase (EC 2.7.4.3). Genes: adk (BCF89_101159, A0A2W7G5U5)
  AMP + ATP = 2 ADP [RHEA:12973]

Sub-pathway: AMP from adenine
Step 1 of 1: adenine phosphoribosyltransferase (EC 2.4.2.7). Genes: apt (BCF89_10156, A0A2W7I275)
  AMP + diphosphate = 5-phospho-alpha-D-ribose 1-diphosphate + adenine [RHEA:16609]
